Organism: Sulfurihydrogenibium azorense Az-Fu1. Proteins placed by automatic annotation (unreviewed entries).

Sub-pathway: GMP from XMP (L-Gln route)
Step 1 of 1: GMP synthase (glutamine-hydrolyzing) (EC 6.3.5.2). Genes: guaA (SULAZ_1085, C1DVC1)
  XMP + L-glutamine + ATP + H2O = GMP + L-glutamate + AMP + diphosphate + 2 H(+) [RHEA:11680]

Pathway: GMP biosynthesis (purine metabolism) in Sulfurihydrogenibium azorense Az-Fu1.
